MapMan bin: Solute transport > carrier-mediated transport > APC superfamily > NCS-1 family
Species: Gossypium hirsutum
Database: MapMan bin assignment (PLAZA 5.0)
Identifier: 24.2.3.2
Parent bin: Solute transport > carrier-mediated transport > APC superfamily
Child terms with annotated genes: Solute transport > carrier-mediated transport > APC superfamily > NCS-1 family > nucleobase cation transporter (PLUTO) (4)

Solute transport > carrier-mediated transport > APC superfamily > NCS-1 family > nucleobase cation transporter (PLUTO) (4):
Gohir.A09G143500, Gohir.A09G143300, Gohir.D09G139600, Gohir.D09G139500
